# Inositol phosphate metabolism - Altererythrobacter arenosus
KEGG pathway altc00562
Organism: Altererythrobacter arenosus (Prokaryotes > Bacteria > Alphaproteobacteria > Altererythrobacter)
Projected from a reference pathway through KEGG orthologs, so not all of it need apply to this organism.
Only part of this genome's gene assignments is listed here.
Class: Metabolism > Carbohydrate metabolism

Reactions:
Glycerone phosphate => D-Glyceraldehyde 3-phosphate. D-Glyceraldehyde 3-phosphate <=> Glycerone phosphate (R01015, EC 5.3.1.1). Catalysed by triosephosphate isomerase (TIM): tpiA (P7228_14150).
